Coenzyme A biosynthesis in Jeotgalibacillus salarius

Class: Cofactor biosynthesis. Proteins placed by automatic annotation (unreviewed entries).

Sub-pathway: CoA from (R)-pantothenate
Step 1 of 5: pantothenate kinase (EC 2.7.1.33). Genes: coaX (E2626_15760, A0A4Y8L7U7)
  (R)-pantothenate + ATP = (R)-4'-phosphopantothenate + ADP + H(+) [RHEA:16373]
Step 3 of 5: phosphopantothenoylcysteine decarboxylase (EC 4.1.1.36); phosphopantothenate--cysteine ligase (CTP) (EC 6.3.2.5). Genes: coaBC (E2626_02585, A0A4Y8LJX3)
  N-[(R)-4-phosphopantothenoyl]-L-cysteine + H(+) = (R)-4'-phosphopantetheine + CO2 [RHEA:16793]
  (R)-4'-phosphopantothenate + L-cysteine + CTP = N-[(R)-4-phosphopantothenoyl]-L-cysteine + CMP + diphosphate + H(+) [RHEA:19397]
Step 4 of 5: pantetheine-phosphate adenylyltransferase (EC 2.7.7.3). Genes: coaD (E2626_12280, A0A4Y8LCC6)
  (R)-4'-phosphopantetheine + ATP + H(+) = 3'-dephospho-CoA + diphosphate [RHEA:19801]
Step 5 of 5: dephospho-CoA kinase (EC 2.7.1.24). Genes: coaE (E2626_09780, A0A4Y8LFW1)
  3'-dephospho-CoA + ATP = ADP + CoA + H(+) [RHEA:18245]
